Organism: Kushneria marisflavi SW32, genome GCF_002157205.1 (Gammaproteobacteria); 1 of 6 orthologous groups of one pathway present.

- RnfB, Na+-translocating ferredoxin:NAD+ oxidoreductase RNF, RnfB subunit (COG2878; EC 7.2.1.2): B9H00_RS04165 (WP_086899607.1, 346 aa)
Not found in this genome: RnfA (COG4657), RnfC (COG4656), RnfD (COG4658), RnfE (COG4660), RnfG (COG4659)

Pathway or system: Na+-translocating Fd:NADH oxidoreductase.
